A KEGG organism pathway
Organism: Sphingomonas psychrotolerans (Prokaryotes > Bacteria > Alphaproteobacteria > Sphingomonas)
Derived from the reference map by orthology, which does not show that the pathway is active here.

[Reaction sequence 1]
1. 3-Phospho-D-glycerate => 3-Phosphonooxypyruvate. 3-Phospho-D-glycerate + NAD+ <=> 3-Phosphonooxypyruvate + NADH + H+ (R01513, EC 1.1.1.95). Catalysed by D-3-phosphoglycerate dehydrogenase / 2-oxoglutarate reductase: CVN68_13400.
2. 3-Phosphonooxypyruvate => O-Phospho-L-serine. O-Phospho-L-serine + 2-Oxoglutarate <=> 3-Phosphonooxypyruvate + L-Glutamate (R04173, EC 2.6.1.52). Catalysed by phosphoserine aminotransferase: CVN68_13395.
3. O-Phospho-L-serine => L-Serine. O-Phospho-L-serine + H2O <=> L-Serine + Orthophosphate (R00582, EC 3.1.3.3). Catalysed by phosphoserine phosphatase: serB (CVN68_01055).

[Further reactions]
- Glycine => L-Serine. 5,10-Methylenetetrahydrofolate + Glycine + H2O <=> Tetrahydrofolate + L-Serine (R00945, EC 2.1.2.1). Catalysed by glycine hydroxymethyltransferase: glyA (CVN68_15525).
- 2-Phospho-D-glycerate <=> Phosphoenolpyruvate. 2-Phospho-D-glycerate <=> Phosphoenolpyruvate + H2O (R00658, EC 4.2.1.11). Catalysed by enolase 1/2/3: CVN68_05220.
- Phosphoenolpyruvate => Oxaloacetate. Orthophosphate + Oxaloacetate <=> H2O + Phosphoenolpyruvate + CO2 (R00345, EC 4.1.1.31). Catalysed by phosphoenolpyruvate carboxylase: CVN68_12675.
- Oxaloacetate => (S)-Malate. (S)-Malate + NAD+ <=> Oxaloacetate + NADH + H+ (R00342, EC 1.1.1.37). Catalysed by malate dehydrogenase: mdh (CVN68_18095).
- Acetate <=> Acetyl-CoA. ATP + Acetate + CoA <=> AMP + Diphosphate + Acetyl-CoA (R00235, EC 6.2.1.1). Catalysed by acetyl-CoA synthetase: acs (CVN68_18250).
- (2R)-3-Sulfolactate => 3-Sulfopyruvate. (2R)-3-Sulfolactate + NAD+ <=> 3-Sulfopyruvate + NADH + H+ (R07136, EC 1.1.1.37). Catalysed by malate dehydrogenase: mdh.
- Glycerone phosphate <=> D-Fructose 1,6-bisphosphate. D-Fructose 1,6-bisphosphate <=> Glycerone phosphate + D-Glyceraldehyde 3-phosphate (R01068, EC 4.1.2.13). Catalysed by fructose-bisphosphate aldolase, class I: CVN68_04290.
- D-Fructose 1,6-bisphosphate => D-Fructose 6-phosphate. D-Fructose 1,6-bisphosphate + H2O <=> D-Fructose 6-phosphate + Orthophosphate (R00762, EC 3.1.3.11). Catalysed by fructose-1,6-bisphosphatase II / sedoheptulose-1,7-bisphosphatase: glpX (CVN68_12725).
- D-Fructose 6-phosphate => D-Fructose 1,6-bisphosphate. ATP + D-Fructose 6-phosphate <=> ADP + D-Fructose 1,6-bisphosphate (R00756, EC 2.7.1.11). Catalysed by 6-phosphofructokinase 2: CVN68_09160.
- L-Serine => 5,10-Methylenetetrahydromethanopterin. L-Serine + 5,6,7,8-Tetrahydromethanopterin <=> 5,10-Methylenetetrahydromethanopterin + Glycine + H2O (R09099, EC 2.1.2.1). Catalysed by glycine hydroxymethyltransferase: glyA.
- 2-Phospho-D-glycerate <=> 3-Phospho-D-glycerate (R01518, EC 5.4.2.11). Catalysed by 2,3-bisphosphoglycerate-dependent phosphoglycerate mutase: CVN68_18755.
- Formate => CO2. Formate + NAD+ <=> H+ + CO2 + NADH (R00519, EC 1.17.1.9). Catalysed by formate dehydrogenase major subunit: CVN68_17300; formate dehydrogenase iron-sulfur subunit: CVN68_17295; formate dehydrogenase subunit delta: CVN68_17305; formate dehydrogenase subunit gamma: CVN68_17290.
- S-(Hydroxymethyl)glutathione => S-Formylglutathione. S-(Hydroxymethyl)glutathione + NAD+ <=> S-Formylglutathione + NADH + H+ (R06983, EC 1.1.1.284). Catalysed by S-(hydroxymethyl)glutathione dehydrogenase / alcohol dehydrogenase: CVN68_04160, CVN68_15655.
- S-Formylglutathione => Formate. S-Formylglutathione + H2O <=> Formate + Glutathione (R00527, EC 3.1.2.12). Catalysed by S-formylglutathione hydrolase: fghA (CVN68_15635).

[Compounds on the reference map, across all species]
CO2; Pyruvate; Acetyl-CoA; Acetate; Oxaloacetate; Glycine; Glyoxylate; Formate; L-Serine; Formaldehyde; Phosphoenolpyruvate; L-Tyrosine; D-Fructose 6-phosphate; Tetrahydrofolate; Glycerone phosphate; D-Glyceraldehyde 3-phosphate; Methanol; 5,10-Methylenetetrahydrofolate; (S)-Malate; Hydroxypyruvate; Glycerone; 3-Phospho-D-glycerate; D-Ribulose 5-phosphate; Methylamine; Acetyl phosphate; D-Xylulose 5-phosphate; CO; D-Glycerate; 2-Oxoadipate; D-Fructose 1,6-bisphosphate; Tyramine; Dimethylamine; Trimethylamine; Sulfoacetaldehyde; 2-Phospho-D-glycerate; Methanofuran; Coenzyme F420; Formylmethanofuran; O-Phospho-L-serine; S-Formylglutathione; N-Methyl-L-glutamate; Reduced coenzyme F420; Trimethylamine N-oxide; 5,6,7,8-Tetrahydromethanopterin; 5-Formyl-5,6,7,8-tetrahydromethanopterin; Methane; 3-Phosphonooxypyruvate; Coenzyme M; 2-(Methylthio)ethanesulfonate; 5,10-Methenyltetrahydromethanopterin; L-Malyl-CoA; 5,10-Methylenetetrahydromethanopterin; 5-Methyl-5,6,7,8-tetrahydromethanopterin; Coenzyme B; 5-Amino-6-(1-D-ribitylamino)uracil; Coenzyme M 7-mercaptoheptanoylthreonine-phosphate heterodisulfide; 3-Sulfopyruvate; D-arabino-Hex-3-ulose 6-phosphate; (2R)-O-Phospho-3-sulfolactate; (2R)-3-Sulfolactate; S-(Hydroxymethyl)glutathione; (R)-(Homo)2-citrate; 2-Oxopimelate; 2-Oxosuberate; 7-Oxoheptanoic acid; 7-Mercaptoheptanoic acid; 7-Mercaptoheptanoylthreonine; (-)-threo-Iso(homo)2-citrate; (R)-(Homo)3-citrate; (-)-threo-Iso(homo)3-citrate; 5-Methyl-H4SPT; Tetrahydrosarcinapterin; Coenzyme F420-3; Coenzyme F420-1; Coenzyme F420-0; 7,8-Didemethyl-8-hydroxy-5-deazariboflavin; (2S)-Lactyl-2-diphospho-5'-guanosine; (2S)-2-Phospholactate; cis-(Homo)2-aconitate; cis-(Homo)3-aconitate; gamma-Glutamyltyramine; (5-Formylfuran-3-yl)methyl phosphate; [5-(Aminomethyl)furan-3-yl]methyl phosphate; [5-(Aminomethyl)furan-3-yl]methyl diphosphate; (4-{4-[2-(gamma-L-Glutamylamino)ethyl]phenoxymethyl}furan-2-yl)methanamine; 5-Amino-5-(4-hydroxybenzyl)-6-(D-ribitylimino)-5,6-dihydrouracil; Dehydro coenzyme F420-0; Enolpyruvoyl-2-diphospho-5'-guanosine

Name of this pathway: Methane metabolism - Sphingomonas psychrotolerans
KEGG pathway sphc00680
Class: Metabolism > Energy metabolism

Methane is metabolized principally by methanotrophs and methanogens in the global carbon cycle. Methanotrophs consume methane as the only source of carbon, while methanogens produce methane as a metabolic byproduct. Methylotrophs, which are microorganisms that can obtain energy for growth by oxidizing one-carbon compounds, such as methanol and methane, are situated between methanotrophs and methanogens. Methanogens can obtain energy for growth by converting a limited number of substrates to methane under anaerobic conditions. Three types of methanogenic pathways are known: CO2 to methane, methanol to methane, and acetate to methane. Methanogens use 2-mercaptoethanesulfonate (CoM; coenzyme M) as the terminal methyl carrier in methanogenesis and have four enzymes for CoM biosynthesis. Coenzyme B-Coenzyme M heterodisulfide reductase (Hdr), requiring for the final reaction steps of methanogenic pathway, is divided into two types: cytoplasmic HdrABC in most methanogens and membrane-bound HdrED in Methanosarcina species. In methanotrophs and methyltrophs methane is oxidized to form formaldehyde, which is at the diverging point for further oxidation to CO2 for energy source and assimilation for biosynthesis. There are three pathways that convert formaldehyde to C2 or C3 compounds: serine pathway, ribulose monophosphate pathway, and xylulose monophosphate pathway. The first two pathways are found in prokaryotes and the third is found in yeast. As a special case of methylotrophs, various amines can be used as carbon sources in trimethylamine metabolism.

[Modules complete in this genome]
- Serine biosynthesis, glycerate-3P => serine (M00020)

[Related pathways]
- Glycolysis / Gluconeogenesis; Pentose phosphate pathway; Glycine, serine and threonine metabolism; Lysine biosynthesis; Glyoxylate and dicarboxylate metabolism; Other carbon fixation pathways; Riboflavin metabolism; Folate biosynthesis; Nitrogen metabolism; Sulfur metabolism
